Organism: Halotalea alkalilenta. Proteins placed by automatic annotation (unreviewed entries).

Sub-pathway: XMP from IMP
Step 1 of 1: IMP dehydrogenase (EC 1.1.1.205). Genes: guaB (A5892_06945, A0A172YDS3)
  IMP + NAD(+) + H2O = XMP + NADH + H(+) [RHEA:11708]

Pathway: XMP biosynthesis via de novo pathway (purine metabolism) in Halotalea alkalilenta.
